Pyruvate oxidation in Tenuifilum thalassicum 38H-str

Genome GCF_013265555.1 (Bacteroidota); 7 of 10 orthologous groups present.

- AcoB, Pyruvate/2-oxoglutarate/acetoin dehydrogenase complex, dehydrogenase (E1) component, beta subunit (COG0022; EC 1.2.4.1): FHG85_RS03470 (WP_173073038.1, 804 aa)
- AceF, Pyruvate/2-oxoglutarate dehydrogenase complex, dihydrolipoamide acyltransferase (E2) component (COG0508; EC 2.3.1.12): FHG85_RS07655 (WP_173074595.1, 421 aa), FHG85_RS09535 (WP_173075266.1, 439 aa)
- PorA, Pyruvate:ferredoxin oxidoreductase or related 2-oxoacid:ferredoxin oxidoreductase, alpha subunit (COG0674; EC 1.2.7.1): FHG85_RS03405 (WP_173073011.1, 617 aa), FHG85_RS04835 (WP_173073516.1, 374 aa), FHG85_RS05965 (WP_173073955.1, 361 aa), FHG85_RS10160 (WP_173075514.1, 1172 aa)
- PorB, Pyruvate:ferredoxin oxidoreductase or related 2-oxoacid:ferredoxin oxidoreductase, beta subunit (COG1013; EC 1.2.7.1): FHG85_RS03410 (WP_173073013.1, 342 aa), FHG85_RS04840 (WP_173073518.1, 422 aa), FHG85_RS05960 (WP_173073954.1, 253 aa), FHG85_RS10160 (WP_173075514.1, 1172 aa)
- PorG, Pyruvate:ferredoxin oxidoreductase or related 2-oxoacid:ferredoxin oxidoreductase, gamma subunit (COG1014; EC 1.2.7.1): FHG85_RS03405 (WP_173073011.1, 617 aa), FHG85_RS04840 (WP_173073518.1, 422 aa), FHG85_RS05955 (WP_173073953.1, 181 aa), FHG85_RS08005 (WP_173074729.1, 193 aa), FHG85_RS10160 (WP_173075514.1, 1172 aa)
- AcoA, TPP-dependent pyruvate or acetoin dehydrogenase subunit alpha (COG1071; EC 1.2.4.1): FHG85_RS03470 (WP_173073038.1, 804 aa)
- PflD, Pyruvate-formate lyase (COG1882; EC 2.3.1.54): FHG85_RS12845 (WP_246249227.1, 788 aa)
Not found in this genome: PorD (COG1144), AceE (COG2609), PDC1 (COG3961)
